UDP-N-acetyl-alpha-D-glucosamine biosynthesis in Janibacter cremeus

Class: Nucleotide-sugar biosynthesis. Proteins placed by automatic annotation (unreviewed entries).

Sub-pathway: UDP-N-acetyl-alpha-D-glucosamine from N-acetyl-alpha-D-glucosamine 1-phosphate
Step 1 of 1: UDP-N-acetylglucosamine diphosphorylase (EC 2.7.7.23); glucosamine-1-phosphate N-acetyltransferase (EC 2.3.1.157). Genes: glmU (BJY20_002294, A0A852VPK7)
  N-acetyl-alpha-D-glucosamine 1-phosphate + UTP + H(+) = UDP-N-acetyl-alpha-D-glucosamine + diphosphate [RHEA:13509]
  alpha-D-glucosamine 1-phosphate + acetyl-CoA = N-acetyl-alpha-D-glucosamine 1-phosphate + CoA + H(+) [RHEA:13725]
